UMP biosynthesis via de novo pathway in Trogon melanurus

Class: Pyrimidine metabolism. Proteins placed by automatic annotation (unreviewed entries).

Sub-pathway: orotate from (S)-dihydroorotate (quinone route)
Step 1 of 1: dihydroorotate dehydrogenase (quinone) (EC 1.3.5.2). Genes: Dhodh (TROMEL_R14366, A0A7L0EJY9)
  (S)-dihydroorotate + a quinone = orotate + a quinol [RHEA:30187]

Sub-pathway: UMP from orotate
Step 2 of 2: orotidine-5'-phosphate decarboxylase (EC 4.1.1.23); orotate phosphoribosyltransferase (EC 2.4.2.10). Genes: Umps (TROMEL_R08210, A0A7L0DWJ7)
  orotidine 5'-phosphate + H(+) = UMP + CO2 [RHEA:11596]
  orotidine 5'-phosphate + diphosphate = orotate + 5-phospho-alpha-D-ribose 1-diphosphate [RHEA:10380]
